Lipids in Couchioplanes caeruleus subsp caeruleus DSM 43634
Subsystem of EMBL GEMs Couchioplanes caeruleus subsp caeruleus DSM 43634, a genome-scale metabolic model of Couchioplanes caeruleus subsp caeruleus DSM 43634. It holds 5 reactions and 5 genes.
The model file names no subsystems; reactions are grouped by the subsystem or pathway that their identifiers have in BiGG, VMH, KEGG or MetaCyc, so a group may be only a fragment of its pathway.

1. Acetyl CoA C acyltransferase  decanoyl CoA (ACACT5r_1), EC 2.3.1.16
   Acetyl-CoA + Decanoyl CoA <-> 3-Oxododecanoyl-CoA + CoA  (cytosol)
   Genes: WP_071803677.1

2. Acetyl CoA C acyltransferase  dodecanoyl CoA (ACACT6r_1)
   Acetyl-CoA + Dodecanoyl CoA n C120CoA <-> 3-Oxotetradecanoyl-CoA + CoA  (cytosol)
   Genes: WP_071803677.1

3. Acyl CoA dehydrogenase  2 methylbutnoyl CoA (ACOAD20), EC 1.3.99.2
   O2 + 2 2-Methylbutanoyl-CoA -> 2 H2O + 2 Trans-2-Methylbut-2-enoyl-CoA  (cytosol)
   Genes: WP_071804014.1 or WP_084556024.1

4. Acyl CoA dehydrogenase  decanoyl CoA (ACOAD4_1), EC 1.1.1, 1.3.99.3
   NAD+ + Decanoyl CoA <-> Trans-Dec-2-enoyl-CoA + H+ + NADH  (cytosol)
   Genes: WP_071804316.1 or WP_071806815.1

5. Acyl CoA dehydrogenase  dodecanoyl CoA (ACOAD5_1)
   NAD+ + Dodecanoyl CoA n C120CoA <-> H+ + NADH + Trans Dodec 2 enoyl CoA  (cytosol)
   Genes: WP_071804316.1 or WP_071806815.1

Genes: WP_071803677.1, WP_071804014.1, WP_084556024.1, WP_071804316.1, WP_071806815.1